Organism: Brassica oleracea var. oleracea
Source: Boleracea_oleraceaCyc enzyme list, placed on PMN pathways by enzyme name (computationally predicted pathway/genome database)

Reactions in order:
1. ATP + D-myo-inositol 1,3,4,5,6-pentakisphosphate => ADP + phytate + H+ (EC 2.7.1.158)
   enzyme: inositol-1,3,4,5,6-pentakisphosphate 2-kinase, encoded by Bo9g058660, Bo7g060110, Bo8g071310
2. ATP + phytate => ADP + 1D-myoinositol 5-diphosphate 1,2,3,4,6-pentakisphosphate (EC 2.7.4.21)
   enzyme: inositol hexakisphosphate kinase, encoded by Bo3g010050, Bo4g021660, Bo7g091010, Bo3g066650, Bo3g080140, Bo3g055190, Bo9g014720, Bo9g165480, Bo4g031030, Bo7g041200, Bo1g158810, Bo1g158820, Bo9g175430, Bo00828s110
3. 1D-myoinositol 5-diphosphate 1,2,3,4,6-pentakisphosphate + ATP => 3,5-bisdiphosphoinositol-1D-myo-inositol 2,3,4,6-tetrakisphosphate + ADP (EC 2.7.4.24)
   no enzyme is linked to this step in the database
4. ATP + phytate => ADP + 1D-myo-inositol 1-diphosphate 2,3,4,5,6-pentakisphosphate (EC 2.7.4.24)
   enzyme: inositol hexakisphosphate 1-kinase, encoded by Bo3g010050, Bo4g021660, Bo3g066650, Bo3g080140, Bo3g055190, Bo9g165480, Bo4g031030, Bo7g041200, Bo1g158810, Bo1g158820, Bo00828s110
   follows step 1
5. 1D-myo-inositol 1-diphosphate 2,3,4,5,6-pentakisphosphate + ATP => 1D-myo-inositol 1,5-bis(diphosphate) 2,3,4,6-tetrakisphosphate + ADP (EC 2.7.4.21, 2.7.4.24)
   enzyme: 1-diphosphoinositol pentakisphosphate 5-kinase, encoded by Bo3g010050, Bo4g021660, Bo7g091010, Bo3g066650, Bo3g080140, Bo3g055190, Bo9g014720, Bo9g165480, Bo4g031030, Bo7g041200, Bo1g158810, Bo1g158820, Bo9g175430, Bo00828s110
6. ATP + phytate + H+ => ADP + 1D-myo-inositol 3-diphosphate 1,2,4,5,6-pentakisphosphate (EC 2.7.4)
   no enzyme is linked to this step in the database
   follows step 1
7. 1D-myo-inositol 3-diphosphate 1,2,4,5,6-pentakisphosphate + ATP => 3,5-bisdiphosphoinositol-1D-myo-inositol 2,3,4,6-tetrakisphosphate + ADP + H+ (EC 2.7.4.24)
   no enzyme is linked to this step in the database
8. 1D-myoinositol 5-diphosphate 1,2,3,4,6-pentakisphosphate + ATP => 1D-myo-inositol 1,5-bis(diphosphate) 2,3,4,6-tetrakisphosphate + ADP (EC 2.7.4.24)
   enzyme: 5-diphosphoinositol-pentakisphosphate 1-kinase, encoded by Bo3g010050, Bo4g021660, Bo3g066650, Bo3g080140, Bo3g055190, Bo9g165480, Bo4g031030, Bo7g041200, Bo1g158810, Bo1g158820, Bo00828s110
   follows step 2
9. ATP + D-myo-inositol 1,3,4,5,6-pentakisphosphate => a diphospho-1D-myo-inositol tetrakisphosphate + ADP (EC 2.7.1)
   no enzyme is linked to this step in the database

Genes (17): Bo9g058660, Bo7g060110, Bo8g071310, Bo3g010050, Bo4g021660, Bo7g091010, Bo3g066650, Bo3g080140, Bo3g055190, Bo9g014720, Bo9g165480, Bo4g031030, Bo7g041200, Bo1g158810, Bo1g158820, Bo9g175430, Bo00828s110

This is the pathway inositol diphosphates biosynthesis

Identifier: PWY-6369
Synonyms: diphosphorylated inositol polyphosphates biosynthesis; inositol pyrophosphates biosynthesis
Pathway class: Cyclitol Biosynthesis
Evidence in the reference record: computational

Summary (from the reference record of this pathway):
In the early 1990s, two groups working independently discovered a novel subgroup of the inositol phosphate signaling family in which diphosphate groups are added to D-myo-inositol 1,3,4,5,6-pentakisphosphate and 1D-myo-inositol 1,2,3,4,5,6-hexakisphosphate [PMID 8440693, 8382679], forming compounds that are now known as "inositol pyrophosphates" or "diphosphoinositol polyphosphates" [PMID 16429326]. These molecules have been reported to be involved in the regulation of vesicle trafficking [PMID 12391334], transcription [PMID 12828642], chemotaxis [PMID 13678580], telomere maintenance [PMID 15561716, 15665079], apoptosis [PMID 15533939, 11337497], and DNA repair [PMID 11851397], and to mediate environmental stress responses [PMID 11956213, 15316027, 15342793, 15936174].

The concentration of the molecules appear to be tightly regulated with an extremely rapid turnover [PMID 19326391]. By inhibiting the enzymes that remove the pyrophosphate groups (encoded by NUDT3, NUDT4, NUDT10 and NUDT11) it was possible to calculate that their cellular pools were normally turning over at least 10 times every 40 min [PMID 8343137].

The pathway that leads to the biosynthesis of inositol pyrophosphates has been illucidated. Two main classes of enzymes are involved in yeast and mammals: 5-kinases (encoded in mammals by IP6K1, IP6K2 and IP6K3, and in yeast by KcsI) [PMID 10574768, 11502751] and 1/3 kinases (encoded in mammals by PPIP5K1 and PPIP5K2 and in yeast by Vip1) [PMID 17412958, 18981179].

All of these enzymes can phosphorylate 1D-myo-inositol 1,2,3,4,5,6-hexakisphosphate, generating either 1D-myoinositol 5-diphosphate 1,2,3,4,6-pentakisphosphate (in the case of IP6K) or a mixture of 1D-myo-inositol 1-diphosphate 2,3,4,5,6-pentakisphosphate and 1D-myo-inositol 3-diphosphate 1,2,4,5,6-pentakisphosphate (in the case of PPIP5K). These compounds, which contain a single pyrophosphate, are also known simply as InsP7. In addition, each enzyme class can continue to phosphorylate the product of the other enzyme class, resulting in a mixture of 1D-myo-inositol 1,5-bis(diphosphate) 2,3,4,6-tetrakisphosphate and 3,5-bisdiphosphoinositol-1D-myo-inositol 2,3,4,6-tetrakisphosphate, also known as InsP8 [PMID 18981179].

Another inositol pyrophosphate that is found in cells is a diphospho-1D-myo-inositol tetrakisphosphate, whose exact stereomeric structure has not been defined yet. This compound is synthesized from D-myo-inositol 1,3,4,5,6-pentakisphosphate by the three IP6K [PMID 10827188], as well as the inositol 1,3,4,6-tetrakisphosphate 5-kinase (IPMK) [PMID 11226235].
